Organism: Glycine max
Source: MapMan bin assignment (PLAZA 5.0)

Genes assigned to this bin (1):
- LOC100782461 (tudor domain-containing protein 3)

MapMan bin: Chromatin organisation > post-translational histone modification > histone arginine methylation > TDRD3-TOP3B methyl-arginine reader complex > reader component TDRD3
Identifier: 12.3.4.3.1
Parent bin: Chromatin organisation > post-translational histone modification > histone arginine methylation > TDRD3-TOP3B methyl-arginine reader complex
